AGORA2 Paeniclostridium sordellii JGS6961: Lysine metabolism
Organism: Paeniclostridium sordellii JGS6961
5 reactions and 6 genes.
Reactions are grouped by the subsystem they have in other AGORA2 strains.

- H2O + N6-Acetyl-LL-2,6-diaminoheptanedioate <-> LL-2,6-Diaminoheptanedioate + Acetate in the cytoplasm. N-acetyl-L,L-diaminopimelate deacetylase (EC 3.5.1.47), encoded by Paeniclostridium_sordellii_JGS6961__.RAST.CDS.2841 or Paeniclostridium_sordellii_JGS6961__.RAST.CDS.184 or Paeniclostridium_sordellii_JGS6961__.RAST.CDS.1135.
- LL-2,6-Diaminoheptanedioate <-> meso-2,6-Diaminoheptanedioate in the cytoplasm. diaminopimelate epimerase (EC 5.1.1.7), encoded by Paeniclostridium_sordellii_JGS6961__.RAST.CDS.2580.
- L-2-Amino-6-oxopimelate -> H2O + H+ + 2,3,4,5-Tetrahydrodipicolinate in the cytoplasm. L-2-Amino-6-oxopimelate conversion to 2,3,4,5-Tetrahydrodipicolinate (spontaneous), no gene assigned.
- L-lysine <-> (3S)-3,6-Diaminohexanoate in the cytoplasm. Lysine 2,3-aminomutase (EC 5.4.3.2), encoded by Paeniclostridium_sordellii_JGS6961__.RAST.CDS.1783.
- H+ + L-lysine -> 1,5-Diaminopentane + CO2 in the cytoplasm. lysine decarboxylase (EC 4.1.1.18), encoded by Paeniclostridium_sordellii_JGS6961__.RAST.CDS.150.